A KEGG organism pathway
Organism: Corynebacterium amycolatum (Prokaryotes > Bacteria > Actinomycetota > Corynebacterium)
Genes are placed on KEGG's reference pathway by orthology. The organism may not use every step.

## Reaction sequence 1 (genes listed for only part of it)
1) Sulfur-carrier protein => Adenylyl-[sulfur-carrier protein]. Reaction R07459. No gene is listed for this step.
2) Adenylyl-[sulfur-carrier protein] => Thiocarboxy-[sulfur-carrier protein]. Reaction R07461. No gene is listed for this step.
3) New starting compound: Glycine => Iminoglycine. Glycine + Oxygen <=> Iminoglycine + Hydrogen peroxide (R07463, EC 1.4.3.19). Catalysed by glycine oxidase: thiO (I6I65_05885).
4) 1-Deoxy-D-xylulose 5-phosphate + Iminoglycine + Thiocarboxy-[sulfur-carrier protein] => 2-[(2R,5Z)-2-Carboxy-4-methylthiazol-5(2H)-ylidene]ethyl phosphate. 1-Deoxy-D-xylulose 5-phosphate + Iminoglycine + Thiocarboxy-[sulfur-carrier protein] <=> 2-[(2R,5Z)-2-Carboxy-4-methylthiazol-5(2H)-ylidene]ethyl phosphate + Sulfur-carrier protein + 2 H2O (R10247, EC 2.8.1.10). Catalysed by thiazole synthase: I6I65_05875.
5) 2-[(2R,5Z)-2-Carboxy-4-methylthiazol-5(2H)-ylidene]ethyl phosphate => 2-(2-Carboxy-4-methylthiazol-5-yl)ethyl phosphate. Reaction R09977. No gene is listed for this step.
6) New starting compound: Aminoimidazole ribotide => 4-Amino-2-methyl-5-(phosphooxymethyl)pyrimidine. Aminoimidazole ribotide + S-Adenosyl-L-methionine <=> 4-Amino-2-methyl-5-(phosphooxymethyl)pyrimidine + 5'-Deoxyadenosine + L-Methionine + Formate + CO (R03472, EC 4.1.99.17). Catalysed by phosphomethylpyrimidine synthase: thiC (I6I65_00315).
7) 4-Amino-2-methyl-5-(phosphooxymethyl)pyrimidine => 4-Amino-5-hydroxymethyl-2-methylpyrimidine diphosphate. ATP + 4-Amino-2-methyl-5-(phosphooxymethyl)pyrimidine <=> ADP + 4-Amino-5-hydroxymethyl-2-methylpyrimidine diphosphate (R04509, EC 2.7.4.7). Catalysed by hydroxymethylpyrimidine kinase / phosphomethylpyrimidine kinase / thiamine-phosphate diphosphorylase: I6I65_02900.
8) 4-Amino-5-hydroxymethyl-2-methylpyrimidine diphosphate + 2-(2-Carboxy-4-methylthiazol-5-yl)ethyl phosphate => Thiamin monophosphate. 4-Amino-5-hydroxymethyl-2-methylpyrimidine diphosphate + 2-(2-Carboxy-4-methylthiazol-5-yl)ethyl phosphate <=> Thiamin monophosphate + Diphosphate + CO2 (R10712, EC 2.5.1.3). Catalysed by thiamine-phosphate pyrophosphorylase: I6I65_05890; hydroxymethylpyrimidine kinase / phosphomethylpyrimidine kinase / thiamine-phosphate diphosphorylase: I6I65_02900.
9) Thiamin monophosphate => Thiamin diphosphate. ATP + Thiamin monophosphate <=> ADP + Thiamin diphosphate (R00617, EC 2.7.4.16). Catalysed by thiamine-monophosphate kinase: I6I65_01235.

## Reaction sequence 2 (genes listed for only part of it)
1) 5-(2-Hydroxyethyl)-4-methylthiazole => 4-Methyl-5-(2-phosphooxyethyl)thiazole. Reaction R04448. No gene is listed for this step.
2) New starting compound: 4-Amino-5-hydroxymethyl-2-methylpyrimidine => 4-Amino-2-methyl-5-(phosphooxymethyl)pyrimidine. ATP + 4-Amino-5-hydroxymethyl-2-methylpyrimidine <=> ADP + 4-Amino-2-methyl-5-(phosphooxymethyl)pyrimidine (R03471, EC 2.7.1.49). Catalysed by hydroxymethylpyrimidine kinase / phosphomethylpyrimidine kinase / thiamine-phosphate diphosphorylase: I6I65_02900.
3) 4-Amino-2-methyl-5-(phosphooxymethyl)pyrimidine => 4-Amino-5-hydroxymethyl-2-methylpyrimidine diphosphate. Reaction R04509 (I6I65_02900), as in step 7 of reaction sequence 1.
4) 4-Amino-5-hydroxymethyl-2-methylpyrimidine diphosphate + 4-Methyl-5-(2-phosphooxyethyl)thiazole => Thiamin monophosphate. 4-Amino-5-hydroxymethyl-2-methylpyrimidine diphosphate + 4-Methyl-5-(2-phosphooxyethyl)thiazole <=> Diphosphate + Thiamin monophosphate (R03223, EC 2.5.1.3). Catalysed by thiamine-phosphate pyrophosphorylase: I6I65_05890; hydroxymethylpyrimidine kinase / phosphomethylpyrimidine kinase / thiamine-phosphate diphosphorylase: I6I65_02900.

## Further reactions
Thiamin monophosphate => Thiamine. Thiamin monophosphate + H2O <=> Thiamine + Orthophosphate (R02135, EC 3.1.3.100). Catalysed by ribosome biogenesis GTPase / thiamine phosphate phosphatase: rsgA (I6I65_10155).
Thiamin diphosphate => Thiamin monophosphate. Thiamin diphosphate + H2O <=> Thiamin monophosphate + Orthophosphate (R00615, EC 3.6.1.-). Catalysed by ribosome biogenesis GTPase / thiamine phosphate phosphatase: rsgA.
Thiamin diphosphate => Thiamin triphosphate. Thiamin diphosphate + ADP <=> Thiamin triphosphate + AMP (R11319, EC 2.7.4.3). Catalysed by adenylate kinase: I6I65_09415.
[Enzyme]-cysteine + L-Cysteine => [Enzyme]-S-sulfanylcysteine. [Enzyme]-cysteine + L-Cysteine <=> [Enzyme]-S-sulfanylcysteine + L-Alanine (R07460, EC 2.8.1.7). Catalysed by cysteine desulfurase: I6I65_00885.

The pathway described above: Thiamine metabolism - Corynebacterium amycolatum
KEGG pathway camc00730
Class: Metabolism > Metabolism of cofactors and vitamins
